# Chromatin organisation > post-translational histone modification > histone lysine methylation > JmjC group histone demethylase activities > histone demethylase (PKDM11)

Organism: Brassica oleracea
Source: MapMan bin assignment (PLAZA 5.0)

Genes assigned to this bin (1):
- BolC9t53826H

Identifier: 12.3.3.8.7
Parent bin: Chromatin organisation > post-translational histone modification > histone lysine methylation > JmjC group histone demethylase activities
